A KEGG organism pathway
Organism: Marinomonas sp. MWYL1 (Prokaryotes > Bacteria > other Gammaproteobacteria > Marinomonas)
Derived from the reference map by orthology, which does not show that the pathway is active here.

[Genes]
  Mmwyl1_1129: 5-formyltetrahydrofolate cyclo-ligase [K01934; EC 6.3.3.2]
  Mmwyl1_3741: Dihydrofolate reductase [K00287; EC 1.5.1.3]
  Mmwyl1_2283: Glycine hydroxymethyltransferase [K00600; EC 2.1.2.1]
  Mmwyl1_3742: Thymidylate synthase [K00560; EC 2.1.1.45]
  Mmwyl1_2169: methionine synthase [K00548; EC 2.1.1.13]

This pathway is Folate transport and metabolism - Marinomonas sp. MWYL1.
KEGG pathway mmw04981
Class: Organismal Systems > Digestive system
